AGORA2 Acinetobacter calcoaceticus RUH2202: Naphthalene degradation
Organism: Acinetobacter calcoaceticus RUH2202
5 reactions and 5 genes.

reaction | equation | compartment | EC | gene rule | PMID
salicylate,NADH:oxygen oxidoreductase | 4-Hydroxymethylsalicylate + 2 H+ + NADH + O2 => 4-Hydroxymethylcatechol + CO2 + H2O + NAD+ | cytosol | 1.14.13.1 | HMPREF0012_RS12530 or HMPREF0012_RS07815 | -
salicylate,NADH:oxygen oxidoreductase | 2 H+ + m-Cresotic acid + NADH + O2 => 4-Methylcatechol + CO2 + H2O + NAD+ | cytosol | 1.14.13.1 | HMPREF0012_RS12530 or HMPREF0012_RS07815 | -
Spore photoproduct lyase (EC 4.1.99.-) | 2-Methylnaphthalene + Fumarate => Naphthyl-2-methyl-succinic acid | cytosol | 4.1.99.- | ribBA or WP_003653338.1 | -
Acetyl-CoA:acetoacetyl-CoA transferase, alpha subunit (EC 2.8.3.8) | Naphthyl-2-methyl-succinic acid + Succinyl-CoA <=> Naphthyl-2-methyl-succinyl-CoA + Succinate | cytosol | 2.8.3.- | HMPREF0012_RS05075 and unknown gene | -
salicylate,NADH:oxygen oxidoreductase | 3-Methylsalicylate + 2 H+ + NADH + O2 => 3-Methylcatechol + CO2 + H2O + NAD+ | cytosol | 1.14.13.1 | HMPREF0012_RS12530 or HMPREF0012_RS07815 | -